Organism: Sphingomonas suaedae. Proteins placed by automatic annotation (unreviewed entries).

Sub-pathway: N-formimidoyl-L-glutamate from L-histidine
Step 1 of 3: histidine ammonia-lyase (EC 4.3.1.3). Genes: hutH (FPZ54_05805, A0A518RDV6)
  L-histidine = trans-urocanate + NH4(+) [RHEA:21232]
Step 2 of 3: urocanate hydratase (EC 4.2.1.49). Genes: hutU (FPZ54_05815, A0A518RDQ9)
  4-imidazolone-5-propanoate = trans-urocanate + H2O [RHEA:13101]
Step 3 of 3: imidazolonepropionase (EC 3.5.2.7). Genes: hutI (FPZ54_05800, A0A518RDN4)
  4-imidazolone-5-propanoate + H2O = N-formimidoyl-L-glutamate [RHEA:23660]

Pathway: L-histidine degradation into L-glutamate (amino-acid degradation) in Sphingomonas suaedae.
